# AA52G00002 targets

Organism: Aethionema arabicum
Source: PlantRegMap
Method: promoter scan with the factor's binding motif, no further support

Genes with the motif in their promoter (292):
AA58G00015, AA25G00164, AA44G00608, AA40G00315, AA53G00911, AA2G00207, AA8G00139, AA26G00134, AA93G00173, AA257G00003, AA40G00605, AA96G00123, AA348G00002, AA58G00025, AA87G00278, AA33G00053, AA39G00448, AA26G00155, AA2G00218, AA78G00039, AA2G00161, AA26G00260, AA40G00472, AA81G00029, AA26G00635,
AA57G00453, AA32G00142, AA447G00005, AA29G00024, AA227G00004, AA19G00444, AA1G00124, AA14G00072, AA39G00333, AA8G00074, AA54G00049, AA32G00139, AA21G00261, AA4G00133, AA32G00257, AA123G00110, AA40G00511, AA20G00014, AA53G00745, AA57G00232, AA9G00110, AA253G00002, AA24G00047, AA65G00299, AA331G00004,
AA53G00251, AA87G00053, AA27G00054, AA226G00005, AA58G00001, AA39G00394, AA82G00024, AA38G00044, AA488G00001, AA61G00526, AA153G00001, AA4G00071, AA15G00157, AA40G00377, AA32G00106, AA29G00173, AA61G00575, AA40G00499, AA53G00536, AA11G00045, AA44G00509, AA76G00021, AA2G00085, AA224G00006, AA48G00028,
AA61G00399, AA14G00075, AA255G00005, AA19G00133, AA247G00004, AA60G00148, AA53G00298, AA87G00254, AA119G00008, AA85G00014, AA40G00182, AA68G00032, AA29G00241, AA80G00015, AA32G01148, AA54G00087, AA554G00002, AA141G00008, AA96G00008, AA22G00026, AA54G00172, AA29G00313, AA19G00077, AA40G00407, AA32G00138,
AA32G00979, AA39G00546, AA65G00280, AA362G00002, AA32G00123, AA40G00364, AA6G00134, AA107G00005, AA39G00093, AA32G00260, AA5G00154, AA87G00300, AA36G00035, AA59G00002, AA40G00141, AA61G00685, AA487G00001, AA8G00047, AA32G00790, AA21G00078, AA32G01227, AA26G00013, AA58G00010, AA33G00253, AA9G00184,
AA53G00346, AA57G00120, AA18G00044, AA93G00066, AA57G00088, AA49G00018, AA395G00003, AA87G00397, AA65G00328, AA42G00005, AA4G00332, AA496G00005, AA33G00024, AA39G00457, AA57G00417, AA26G00227, AA4G00214, AA17G00032, AA56G00009, AA9G00150, AA66G00007, AA49G00019, AA32G00635, AA82G00014, AA53G01272,
AA33G00252, AA102G00034, AA29G00021, AA54G00328, AA140G00006, AA33G00231, AA18G00191, AA69G00030, AA207G00005, AA129G00006, AA255G00002, AA37G00004, AA32G00310, AA131G00064, AA8G00254, AA54G00222, AA40G00514, AA19G00127, AA26G00563, AA39G00004, AA40G00671, AA87G00299, AA79G00017, AA32G00141, AA57G00418,
AA12G00192, AA57G00357, AA21G00554, AA81G00020, AA96G00046, AA44G00138, AA93G00010, AA11G00092, AA40G00201, AA114G00012, AA39G00142, AA858G00004, AA18G00192, AA5G00261, AA21G00158, AA33G00070, AA9G00186, AA3G00144, AA5G00074, AA96G00076, AA26G00071, AA4G00024, AA65G00256, AA31G00270, AA18G00225,
AA54G00229, AA61G00492, AA32G00615, AA240G00007, AA57G00341, AA4G00192, AA61G00265, AA49G00030, AA3G00143, AA57G00362, AA11G00111, AA68G00023, AA54G00295, AA8G00075, AA102G00287, AA57G00485, AA5G00259, AA78G00024, AA21G00462, AA44G00652, AA96G00058, AA240G00004, AA4G00275, AA62G00053, AA13G00088,
AA1G00095, AA85G00009, AA7G00071, AA4G00238, AA93G00168, AA43G00008, AA39G00094, AA65G00036, AA15G00087, AA13G00064, AA54G00294, AA6G00265, AA45G00018, AA62G00055, AA61G00075, AA32G00256, AA39G00079, AA33G00286, AA31G00064, AA32G00274, AA65G00073, AA195G00001, AA39G00283, AA148G00008, AA61G00453,
AA65G00258, AA53G00022, AA96G00018, AA19G00042, AA53G00344, AA61G00566, AA30G00300, AA52G00011, AA26G00658, AA67G00016, AA16G00090, AA102G00175, AA21G00476, AA44G00623, AA16G00112, AA10G00240, AA154G00012, AA19G00351, AA53G01026, AA53G00898, AA8G00181, AA60G00008, AA32G00137, AA44G00300, AA32G00140,
AA6G00313, AA100G00007, AA3G00184, AA57G00436, AA282G00003, AA11G00086, AA32G01092, AA54G00214, AA47G00043, AA87G00032, AA123G00155, AA61G00085, AA84G00003, AA93G00008, AA433G00001, AA228G00012, AA406G00005
